Trehalose biosynthesis in Knoellia aerolata DSM 18566

Class: Glycan biosynthesis. Proteins placed by automatic annotation (unreviewed entries).

Other members. Genes: N801_17610 (A0A0A0JV45)
